# Fatty acid biosynthesis - Roseomonas marmotae
KEGG pathway rmt00061
Organism: Roseomonas marmotae (Prokaryotes > Bacteria > Alphaproteobacteria > Roseomonas)
Genes are placed on KEGG's reference pathway by orthology. The organism may not use every step.
Only part of this genome's gene assignments is listed here.
Class: Metabolism > Lipid metabolism

Fatty acid biosynthesis, elongation (module M00083, complete in this genome)
Step 1: Acetyl-[acyl-carrier protein] + Malonyl-[acyl-carrier protein] => Acetoacetyl-[acp]. Acetyl-[acyl-carrier protein] + Malonyl-[acyl-carrier protein] <=> Acetoacetyl-[acp] + CO2 + Acyl-carrier protein (R04355, EC 2.3.1.179). Catalysed by 3-oxoacyl-[acyl-carrier-protein] synthase II: fabF (IAI58_06875).
Step 2: Acetoacetyl-[acp] <=> (3R)-3-Hydroxybutanoyl-[acyl-carrier protein]. (3R)-3-Hydroxybutanoyl-[acyl-carrier protein] + NADP+ <=> Acetoacetyl-[acp] + NADPH + H+ (R04533, EC 1.1.1.100). Catalysed by 3-oxoacyl-[acyl-carrier protein] reductase: IAI58_03765, IAI58_04025, fabG (IAI58_06865), IAI58_08375, IAI58_09395, IAI58_18475, IAI58_19940, IAI58_20295, IAI58_22180.
Step 3: (3R)-3-Hydroxybutanoyl-[acyl-carrier protein] <=> But-2-enoyl-[acyl-carrier protein]. (3R)-3-Hydroxybutanoyl-[acyl-carrier protein] <=> But-2-enoyl-[acyl-carrier protein] + H2O (R04428, EC 4.2.1.59). Catalysed by 3-hydroxyacyl-[acyl-carrier-protein] dehydratase: fabZ (IAI58_09895).
Step 4: But-2-enoyl-[acyl-carrier protein] <=> Butyryl-[acp]. Butyryl-[acp] + NAD+ <=> But-2-enoyl-[acyl-carrier protein] + NADH + H+ (R04429, EC 1.3.1.9). Catalysed by enoyl-[acyl-carrier protein] reductase I: fabI (IAI58_15395); enoyl-[acyl-carrier protein] reductase II: IAI58_09635. Alternatively: Butyryl-[acp] + NADP+ <=> But-2-enoyl-[acyl-carrier protein] + NADPH + H+ (R04430, EC 1.3.1.10). Catalysed by enoyl-[acyl-carrier protein] reductase I: fabI.
Step 5: Butyryl-[acp] + Malonyl-[acyl-carrier protein] => 3-Oxohexanoyl-[acp]. Butyryl-[acp] + Malonyl-[acyl-carrier protein] <=> 3-Oxohexanoyl-[acp] + CO2 + Acyl-carrier protein (R04952, EC 2.3.1.179). Catalysed by 3-oxoacyl-[acyl-carrier-protein] synthase II: fabF.
Step 6: 3-Oxohexanoyl-[acp] <=> (3R)-3-Hydroxyhexanoyl-[acyl-carrier protein]. (3R)-3-Hydroxyhexanoyl-[acyl-carrier protein] + NADP+ <=> 3-Oxohexanoyl-[acp] + NADPH + H+ (R04953, EC 1.1.1.100). Catalysed by 3-oxoacyl-[acyl-carrier protein] reductase: IAI58_03765, IAI58_04025, fabG, IAI58_08375, IAI58_09395, IAI58_18475, IAI58_19940, IAI58_20295, IAI58_22180.
Step 7: (3R)-3-Hydroxyhexanoyl-[acyl-carrier protein] <=> trans-Hex-2-enoyl-[acp]. (3R)-3-Hydroxyhexanoyl-[acyl-carrier protein] <=> trans-Hex-2-enoyl-[acp] + H2O (R04954, EC 4.2.1.59). Catalysed by 3-hydroxyacyl-[acyl-carrier-protein] dehydratase: fabZ.
Step 8: trans-Hex-2-enoyl-[acp] <=> Hexanoyl-[acp]. Hexanoyl-[acp] + NAD+ <=> trans-Hex-2-enoyl-[acp] + NADH + H+ (R04955, EC 1.3.1.9). Catalysed by enoyl-[acyl-carrier protein] reductase I: fabI; enoyl-[acyl-carrier protein] reductase II: IAI58_09635. Alternatively: Hexanoyl-[acp] + NADP+ <=> trans-Hex-2-enoyl-[acp] + NADPH + H+ (R04956, EC 1.3.1.10). Catalysed by enoyl-[acyl-carrier protein] reductase I: fabI.
Step 9: Hexanoyl-[acp] + Malonyl-[acyl-carrier protein] => 3-Oxooctanoyl-[acp]. Hexanoyl-[acp] + Malonyl-[acyl-carrier protein] <=> 3-Oxooctanoyl-[acp] + CO2 + Acyl-carrier protein (R04957, EC 2.3.1.179). Catalysed by 3-oxoacyl-[acyl-carrier-protein] synthase II: fabF.
Step 10: 3-Oxooctanoyl-[acp] <=> (3R)-3-Hydroxyoctanoyl-[acyl-carrier protein]. (3R)-3-Hydroxyoctanoyl-[acyl-carrier protein] + NADP+ <=> 3-Oxooctanoyl-[acp] + NADPH + H+ (R04536, EC 1.1.1.100). Catalysed by 3-oxoacyl-[acyl-carrier protein] reductase: IAI58_03765, IAI58_04025, fabG, IAI58_08375, IAI58_09395, IAI58_18475, IAI58_19940, IAI58_20295, IAI58_22180.
Step 11: (3R)-3-Hydroxyoctanoyl-[acyl-carrier protein] <=> trans-Oct-2-enoyl-[acp]. (3R)-3-Hydroxyoctanoyl-[acyl-carrier protein] <=> trans-Oct-2-enoyl-[acp] + H2O (R04537, EC 4.2.1.59). Catalysed by 3-hydroxyacyl-[acyl-carrier-protein] dehydratase: fabZ.
Step 12: trans-Oct-2-enoyl-[acp] <=> Octanoyl-[acp]. Octanoyl-[acp] + NAD+ <=> trans-Oct-2-enoyl-[acp] + NADH + H+ (R04958, EC 1.3.1.9). Catalysed by enoyl-[acyl-carrier protein] reductase I: fabI; enoyl-[acyl-carrier protein] reductase II: IAI58_09635. Alternatively: Octanoyl-[acp] + NADP+ <=> trans-Oct-2-enoyl-[acp] + NADPH + H+ (R04959, EC 1.3.1.10). Catalysed by enoyl-[acyl-carrier protein] reductase I: fabI.
Step 13: Octanoyl-[acp] + Malonyl-[acyl-carrier protein] => 3-Oxodecanoyl-[acp]. Octanoyl-[acp] + Malonyl-[acyl-carrier protein] <=> 3-Oxodecanoyl-[acp] + CO2 + Acyl-carrier protein (R04960, EC 2.3.1.179). Catalysed by 3-oxoacyl-[acyl-carrier-protein] synthase II: fabF.
Step 14: 3-Oxodecanoyl-[acp] <=> (3R)-3-Hydroxydecanoyl-[acyl-carrier protein]. (3R)-3-Hydroxydecanoyl-[acyl-carrier protein] + NADP+ <=> 3-Oxodecanoyl-[acp] + NADPH (R04534, EC 1.1.1.100). Catalysed by 3-oxoacyl-[acyl-carrier protein] reductase: IAI58_03765, IAI58_04025, fabG, IAI58_08375, IAI58_09395, IAI58_18475, IAI58_19940, IAI58_20295, IAI58_22180.
Step 15: (3R)-3-Hydroxydecanoyl-[acyl-carrier protein] <=> trans-Dec-2-enoyl-[acp]. (3R)-3-Hydroxydecanoyl-[acyl-carrier protein] <=> trans-Dec-2-enoyl-[acp] + H2O (R04535, EC 4.2.1.59). Catalysed by 3-hydroxyacyl-[acyl-carrier-protein] dehydratase: fabZ.
Step 16: trans-Dec-2-enoyl-[acp] <=> Decanoyl-[acp]. Decanoyl-[acp] + NAD+ <=> trans-Dec-2-enoyl-[acp] + NADH + H+ (R04961, EC 1.3.1.9). Catalysed by enoyl-[acyl-carrier protein] reductase I: fabI; enoyl-[acyl-carrier protein] reductase II: IAI58_09635. Alternatively: Decanoyl-[acp] + NADP+ <=> trans-Dec-2-enoyl-[acp] + NADPH + H+ (R04962, EC 1.3.1.10). Catalysed by enoyl-[acyl-carrier protein] reductase I: fabI.
Step 17: Decanoyl-[acp] + Malonyl-[acyl-carrier protein] => 3-Oxododecanoyl-[acp]. Decanoyl-[acp] + Malonyl-[acyl-carrier protein] <=> 3-Oxododecanoyl-[acp] + CO2 + Acyl-carrier protein (R04963, EC 2.3.1.179). Catalysed by 3-oxoacyl-[acyl-carrier-protein] synthase II: fabF.
Step 18: 3-Oxododecanoyl-[acp] <=> (3R)-3-Hydroxydodecanoyl-[acyl-carrier protein]. (3R)-3-Hydroxydodecanoyl-[acyl-carrier protein] + NADP+ <=> 3-Oxododecanoyl-[acp] + NADPH + H+ (R04964, EC 1.1.1.100). Catalysed by 3-oxoacyl-[acyl-carrier protein] reductase: IAI58_03765, IAI58_04025, fabG, IAI58_08375, IAI58_09395, IAI58_18475, IAI58_19940, IAI58_20295, IAI58_22180.
Step 19: (3R)-3-Hydroxydodecanoyl-[acyl-carrier protein] <=> trans-Dodec-2-enoyl-[acp]. (3R)-3-Hydroxydodecanoyl-[acyl-carrier protein] <=> trans-Dodec-2-enoyl-[acp] + H2O (R04965, EC 4.2.1.59). Catalysed by 3-hydroxyacyl-[acyl-carrier-protein] dehydratase: fabZ.
Step 20: trans-Dodec-2-enoyl-[acp] <=> Dodecanoyl-[acyl-carrier protein]. Dodecanoyl-[acyl-carrier protein] + NAD+ <=> trans-Dodec-2-enoyl-[acp] + NADH + H+ (R04724, EC 1.3.1.9). Catalysed by enoyl-[acyl-carrier protein] reductase I: fabI; enoyl-[acyl-carrier protein] reductase II: IAI58_09635. Alternatively: Dodecanoyl-[acyl-carrier protein] + NADP+ <=> trans-Dodec-2-enoyl-[acp] + NADPH + H+ (R04725, EC 1.3.1.10). Catalysed by enoyl-[acyl-carrier protein] reductase I: fabI.
Step 21: Dodecanoyl-[acyl-carrier protein] + Malonyl-[acyl-carrier protein] => 3-Oxotetradecanoyl-[acp]. Dodecanoyl-[acyl-carrier protein] + Malonyl-[acyl-carrier protein] <=> 3-Oxotetradecanoyl-[acp] + CO2 + Acyl-carrier protein (R04726, EC 2.3.1.179). Catalysed by 3-oxoacyl-[acyl-carrier-protein] synthase II: fabF.
Step 22: 3-Oxotetradecanoyl-[acp] <=> (3R)-3-Hydroxytetradecanoyl-[acyl-carrier protein]. (3R)-3-Hydroxytetradecanoyl-[acyl-carrier protein] + NADP+ <=> 3-Oxotetradecanoyl-[acp] + NADPH + H+ (R04566, EC 1.1.1.100). Catalysed by 3-oxoacyl-[acyl-carrier protein] reductase: IAI58_03765, IAI58_04025, fabG, IAI58_08375, IAI58_09395, IAI58_18475, IAI58_19940, IAI58_20295, IAI58_22180.
Step 23: (3R)-3-Hydroxytetradecanoyl-[acyl-carrier protein] <=> trans-Tetradec-2-enoyl-[acp]. (3R)-3-Hydroxytetradecanoyl-[acyl-carrier protein] <=> trans-Tetradec-2-enoyl-[acp] + H2O (R04568, EC 4.2.1.59). Catalysed by 3-hydroxyacyl-[acyl-carrier-protein] dehydratase: fabZ.
Step 24: trans-Tetradec-2-enoyl-[acp] <=> Tetradecanoyl-[acp]. Tetradecanoyl-[acp] + NAD+ <=> trans-Tetradec-2-enoyl-[acp] + NADH + H+ (R04966, EC 1.3.1.9). Catalysed by enoyl-[acyl-carrier protein] reductase I: fabI; enoyl-[acyl-carrier protein] reductase II: IAI58_09635. Alternatively: Tetradecanoyl-[acp] + NADP+ <=> trans-Tetradec-2-enoyl-[acp] + NADPH + H+ (R04967, EC 1.3.1.10). Catalysed by enoyl-[acyl-carrier protein] reductase I: fabI.
Step 25: Tetradecanoyl-[acp] + Malonyl-[acyl-carrier protein] => 3-Oxohexadecanoyl-[acp]. Tetradecanoyl-[acp] + Malonyl-[acyl-carrier protein] <=> 3-Oxohexadecanoyl-[acp] + CO2 + Acyl-carrier protein (R04968, EC 2.3.1.179). Catalysed by 3-oxoacyl-[acyl-carrier-protein] synthase II: fabF.
Step 26: 3-Oxohexadecanoyl-[acp] <=> (3R)-3-Hydroxypalmitoyl-[acyl-carrier protein]. (3R)-3-Hydroxypalmitoyl-[acyl-carrier protein] + NADP+ <=> 3-Oxohexadecanoyl-[acp] + NADPH + H+ (R04543, EC 1.1.1.100). Catalysed by 3-oxoacyl-[acyl-carrier protein] reductase: IAI58_03765, IAI58_04025, fabG, IAI58_08375, IAI58_09395, IAI58_18475, IAI58_19940, IAI58_20295, IAI58_22180.
Step 27: (3R)-3-Hydroxypalmitoyl-[acyl-carrier protein] <=> trans-Hexadec-2-enoyl-[acp]. (3R)-3-Hydroxypalmitoyl-[acyl-carrier protein] <=> trans-Hexadec-2-enoyl-[acp] + H2O (R04544, EC 4.2.1.59). Catalysed by 3-hydroxyacyl-[acyl-carrier-protein] dehydratase: fabZ.
Step 28: trans-Hexadec-2-enoyl-[acp] <=> Hexadecanoyl-[acp]. Hexadecanoyl-[acp] + NAD+ <=> trans-Hexadec-2-enoyl-[acp] + NADH + H+ (R04969, EC 1.3.1.9). Catalysed by enoyl-[acyl-carrier protein] reductase I: fabI; enoyl-[acyl-carrier protein] reductase II: IAI58_09635. Alternatively: Hexadecanoyl-[acp] + NADP+ <=> trans-Hexadec-2-enoyl-[acp] + NADPH + H+ (R04970, EC 1.3.1.10). Catalysed by enoyl-[acyl-carrier protein] reductase I: fabI.

Fatty acid biosynthesis, initiation (module M00082, complete in this genome)
Step 1: Acetyl-CoA <=> Malonyl-CoA. ATP + Acetyl-CoA + HCO3- <=> ADP + Orthophosphate + Malonyl-CoA (R00742, EC 6.4.1.2). Catalysed by acetyl-CoA carboxylase, biotin carboxylase subunit: accC (IAI58_15245); acetyl-CoA carboxylase carboxyl transferase subunit alpha: IAI58_07360; acetyl-CoA carboxylase carboxyl transferase subunit beta: IAI58_04455; acetyl-CoA carboxylase biotin carboxyl carrier protein: accB (IAI58_15250).
Step 2: Malonyl-CoA => Malonyl-[acyl-carrier protein]. Malonyl-CoA + Acyl-carrier protein <=> CoA + Malonyl-[acyl-carrier protein] (R01626, EC 2.3.1.39). Catalysed by [acyl-carrier-protein] S-malonyltransferase: fabD (IAI58_06860).
Step 3: From the substrate of step 1: Acetyl-CoA => Acetyl-[acyl-carrier protein]. Reaction R01624.
Step 4: Acetyl-[acyl-carrier protein] + Malonyl-[acyl-carrier protein] => Acetoacetyl-[acp]. Reaction R04355 (fabF), as in step 1 of module M00083.
- Alternative to steps 3-4: Acetyl-CoA + Malonyl-[acyl-carrier protein] => Acetoacetyl-[acp]. Acetyl-CoA + Malonyl-[acyl-carrier protein] <=> Acetoacetyl-[acp] + CoA + CO2 (R10707, EC 2.3.1.180). Catalysed by 3-oxoacyl-[acyl-carrier-protein] synthase III: IAI58_10565.

Further reactions
- Hexadecanoic acid => Palmitoyl-CoA. ATP + Hexadecanoic acid + CoA <=> AMP + Palmitoyl-CoA + Diphosphate (R01280, EC 6.2.1.3). Catalysed by long-chain-fatty-acid---CoA ligase: IAI58_09575.
- Acyl-[acyl-carrier protein] + Malonyl-[acyl-carrier protein] => 3-Oxoacyl-[acyl-carrier protein]. Acyl-[acyl-carrier protein] + Malonyl-[acyl-carrier protein] <=> 3-Oxoacyl-[acyl-carrier protein] + CO2 + Acyl-carrier protein (R02768, EC 2.3.1.179). Catalysed by 3-oxoacyl-[acyl-carrier-protein] synthase II: fabF.
- 3-Oxoacyl-[acyl-carrier protein] <=> (3R)-3-Hydroxyacyl-[acyl-carrier protein]. (3R)-3-Hydroxyacyl-[acyl-carrier protein] + NADP+ <=> 3-Oxoacyl-[acyl-carrier protein] + NADPH + H+ (R02767, EC 1.1.1.100). Catalysed by 3-oxoacyl-[acyl-carrier protein] reductase: IAI58_03765, IAI58_04025, fabG, IAI58_08375, IAI58_09395, IAI58_18475, IAI58_19940, IAI58_20295, IAI58_22180.
- (3R)-3-Hydroxyacyl-[acyl-carrier protein] <=> trans-2,3-Dehydroacyl-[acyl-carrier protein]. (3R)-3-Hydroxyacyl-[acyl-carrier protein] <=> trans-2,3-Dehydroacyl-[acyl-carrier protein] + H2O (R10208, EC 4.2.1.59). Catalysed by 3-hydroxyacyl-[acyl-carrier-protein] dehydratase: fabZ.
- trans-2,3-Dehydroacyl-[acyl-carrier protein] <=> Acyl-[acyl-carrier protein]. Acyl-[acyl-carrier protein] + NAD+ <=> trans-2,3-Dehydroacyl-[acyl-carrier protein] + NADH + H+ (R01403, EC 1.3.1.9). Catalysed by enoyl-[acyl-carrier protein] reductase I: fabI; enoyl-[acyl-carrier protein] reductase II: IAI58_09635.
- trans-2,3-Dehydroacyl-[acyl-carrier protein] <=> Acyl-[acyl-carrier protein]. Acyl-[acyl-carrier protein] + NADP+ <=> trans-2,3-Dehydroacyl-[acyl-carrier protein] + NADPH + H+ (R01404, EC 1.3.1.10). Catalysed by enoyl-[acyl-carrier protein] reductase I: fabI.
- Hexadecanoyl-[acp] + Malonyl-[acyl-carrier protein] => 3-Oxostearoyl-[acp]. Hexadecanoyl-[acp] + Malonyl-[acyl-carrier protein] <=> 3-Oxostearoyl-[acp] + Acyl-carrier protein + CO2 (R07762, EC 2.3.1.179). Catalysed by 3-oxoacyl-[acyl-carrier-protein] synthase II: fabF.
- 3-Oxostearoyl-[acp] <=> (3R)-3-Hydroxyoctadecanoyl-[acyl-carrier protein]. 3-Oxostearoyl-[acp] + NADPH + H+ <=> (3R)-3-Hydroxyoctadecanoyl-[acyl-carrier protein] + NADP+ (R07763, EC 1.1.1.100). Catalysed by 3-oxoacyl-[acyl-carrier protein] reductase: IAI58_03765, IAI58_04025, fabG, IAI58_08375, IAI58_09395, IAI58_18475, IAI58_19940, IAI58_20295, IAI58_22180.
- (3R)-3-Hydroxyoctadecanoyl-[acyl-carrier protein] <=> (2E)-Octadecenoyl-[acp]. (3R)-3-Hydroxyoctadecanoyl-[acyl-carrier protein] <=> (2E)-Octadecenoyl-[acp] + H2O (R07764, EC 2.3.1.-, 4.2.1.-). Catalysed by 3-hydroxyacyl-[acyl-carrier-protein] dehydratase: fabZ.
- (2E)-Octadecenoyl-[acp] <=> Octadecanoyl-[acyl-carrier protein]. (2E)-Octadecenoyl-[acp] + NADH + H+ <=> Octadecanoyl-[acyl-carrier protein] + NAD+ (R07765, EC 1.3.1.9). Catalysed by enoyl-[acyl-carrier protein] reductase I: fabI; enoyl-[acyl-carrier protein] reductase II: IAI58_09635.
- Long-chain fatty acid => Long-chain acyl-CoA. ATP + Long-chain fatty acid + CoA <=> AMP + Diphosphate + Long-chain acyl-CoA (R00390, EC 6.2.1.3). Catalysed by long-chain-fatty-acid---CoA ligase: IAI58_09575.

Modules complete in this genome
- beta-Oxidation, acyl-CoA synthesis (M00086)
- Fatty acid biosynthesis, initiation (M00082)
- Fatty acid biosynthesis, elongation (M00083)
